Organism: Spirosoma sordidisoli. Proteins placed by automatic annotation (unreviewed entries).

Sub-pathway: L-homocysteine from O-succinyl-L-homoserine
Step 1 of 1. Genes: metZ (EQG79_29960, A0A4Q2UDW1)
  O-succinyl-L-homoserine + hydrogen sulfide = L-homocysteine + succinate [RHEA:27826]

Sub-pathway: L-homoserine from L-aspartate
Step 1 of 3: aspartate kinase (EC 2.7.2.4). Genes: EQG79_26990 (A0A4Q2UI43), EQG79_23360 (A0A4V1RVR1)
  L-aspartate + ATP = 4-phospho-L-aspartate + ADP [RHEA:23776]
Step 1 of 3: aspartate kinase (EC 2.7.2.4); homoserine dehydrogenase (EC 1.1.1.3). Genes: EQG79_22325 (A0A4V1RVW5)
  L-aspartate + ATP = 4-phospho-L-aspartate + ADP [RHEA:23776]
  L-homoserine + NAD(+) = L-aspartate 4-semialdehyde + NADH + H(+) [RHEA:15757]
  L-homoserine + NADP(+) = L-aspartate 4-semialdehyde + NADPH + H(+) [RHEA:15761]
Step 2 of 3: aspartate-semialdehyde dehydrogenase (EC 1.2.1.11). Genes: asd (EQG79_23810, A0A4Q2UJH0)
  L-aspartate 4-semialdehyde + phosphate + NADP(+) = 4-phospho-L-aspartate + NADPH + H(+) [RHEA:24284]

Sub-pathway: L-methionine from L-homocysteine (MetH route)
Step 1 of 1: methionine synthase (EC 2.1.1.13). Genes: EQG79_07385 (A0A4Q2UQB0)
  (6S)-5-methyl-5,6,7,8-tetrahydrofolate + L-homocysteine = (6S)-5,6,7,8-tetrahydrofolate + L-methionine [RHEA:11172]

Sub-pathway: O-acetyl-L-homoserine from L-homoserine
Step 1 of 1: homoserine O-acetyltransferase (EC 2.3.1.31). Genes: metX (EQG79_04975, A0A4Q2UQ20)
  L-homoserine + acetyl-CoA = O-acetyl-L-homoserine + CoA [RHEA:13701]

Pathway: L-methionine biosynthesis via de novo pathway (amino-acid biosynthesis) in Spirosoma sordidisoli.
